Organism: Pseudomonas nabeulensis. Proteins placed by automatic annotation (unreviewed entries).

Sub-pathway: heme O from protoheme
Step 1 of 1: heme o synthase (EC 2.5.1.141). Genes: cyoE (DYL61_19605, A0A4Z0AW38), cyoE (DYL61_17235, A0A4Z0B294)
  heme b + (2E,6E)-farnesyl diphosphate + H2O = Fe(II)-heme o + diphosphate [RHEA:28070]

Pathway: heme O biosynthesis (porphyrin-containing compound metabolism) in Pseudomonas nabeulensis.
